A KEGG organism pathway
Organism: Citrobacter freundii CFNIH1 (Prokaryotes > Bacteria > Enterobacteria > Citrobacter)
Derived from the reference map by orthology, which does not show that the pathway is active here.

Reaction sequence 1
(1) beta-D-Glucose 6-phosphate => D-Glucono-1,5-lactone 6-phosphate. beta-D-Glucose 6-phosphate + NADP+ <=> D-Glucono-1,5-lactone 6-phosphate + NADPH + H+ (R02736, EC 1.1.1.363, 1.1.1.49). Catalysed by glucose-6-phosphate 1-dehydrogenase: CFNIH1_20415. Alternatively: beta-D-Glucose 6-phosphate + NAD+ <=> D-Glucono-1,5-lactone 6-phosphate + NADH + H+ (R10907, EC 1.1.1.363). Catalysed by glucose-6-phosphate 1-dehydrogenase: CFNIH1_20415.
(2) D-Glucono-1,5-lactone 6-phosphate => 6-Phospho-D-gluconate. D-Glucono-1,5-lactone 6-phosphate + H2O <=> 6-Phospho-D-gluconate (R02035, EC 3.1.1.31). Catalysed by 6-phosphogluconolactonase: CFNIH1_13955.
(3) 6-Phospho-D-gluconate => D-Ribulose 5-phosphate. 6-Phospho-D-gluconate + NADP+ <=> D-Ribulose 5-phosphate + CO2 + NADPH + H+ (R01528, EC 1.1.1.44). Catalysed by 6-phosphogluconate dehydrogenase: CFNIH1_21405. Alternatively: 6-Phospho-D-gluconate + NAD+ <=> D-Ribulose 5-phosphate + CO2 + NADH + H+ (R10221, EC 1.1.1.343). Catalysed by 6-phosphogluconate dehydrogenase: CFNIH1_21405.
(4) D-Ribulose 5-phosphate <=> D-Xylulose 5-phosphate (R01529, EC 5.1.3.1). Catalysed by ribulose-phosphate 3-epimerase: CFNIH1_04600.
(5) From the product of step 3: D-Ribulose 5-phosphate <=> D-Ribose 5-phosphate. D-Ribose 5-phosphate <=> D-Ribulose 5-phosphate (R01056, EC 5.3.1.6). Catalysed by ribose 5-phosphate isomerase A: CFNIH1_01555.
(6) D-Ribose 5-phosphate + D-Xylulose 5-phosphate <=> Sedoheptulose 7-phosphate + D-Glyceraldehyde 3-phosphate. Sedoheptulose 7-phosphate + D-Glyceraldehyde 3-phosphate <=> D-Ribose 5-phosphate + D-Xylulose 5-phosphate (R01641, EC 2.2.1.1). Catalysed by transketolase: CFNIH1_01655, CFNIH1_23725.
(7) Sedoheptulose 7-phosphate + D-Glyceraldehyde 3-phosphate <=> D-Erythrose 4-phosphate + D-Fructose 6-phosphate (R08575, EC 2.2.1.2). Catalysed by transaldolase: CFNIH1_09760.
(8) D-Erythrose 4-phosphate + D-Xylulose 5-phosphate <=> D-Fructose 6-phosphate + D-Glyceraldehyde 3-phosphate. D-Fructose 6-phosphate + D-Glyceraldehyde 3-phosphate <=> D-Erythrose 4-phosphate + D-Xylulose 5-phosphate (R01067, EC 2.2.1.1). Catalysed by transketolase: CFNIH1_01655, CFNIH1_23725.
(9) D-Fructose 6-phosphate <=> alpha-D-Glucose 6-phosphate. alpha-D-Glucose 6-phosphate <=> D-Fructose 6-phosphate (R13199, EC 5.3.1.9). Catalysed by glucose-6-phosphate isomerase: pgi (CFNIH1_07790).
(10) alpha-D-Glucose 6-phosphate <=> beta-D-Glucose 6-phosphate (R02739, EC 5.3.1.9). Catalysed by glucose-6-phosphate isomerase: pgi.

Reaction sequence 2
(1) beta-D-Glucose 6-phosphate => D-Glucono-1,5-lactone 6-phosphate. Reaction R02736 (CFNIH1_20415), as in step 1 of reaction sequence 1.
(2) D-Glucono-1,5-lactone 6-phosphate => 6-Phospho-D-gluconate. Reaction R02035 (CFNIH1_13955), as in step 2 of reaction sequence 1.
(3) 6-Phospho-D-gluconate => 2-Dehydro-3-deoxy-6-phospho-D-gluconate. 6-Phospho-D-gluconate <=> 2-Dehydro-3-deoxy-6-phospho-D-gluconate + H2O (R02036, EC 4.2.1.12). Catalysed by phosphogluconate dehydratase: CFNIH1_20410.
(4) 2-Dehydro-3-deoxy-6-phospho-D-gluconate <=> D-Glyceraldehyde 3-phosphate + Pyruvate (R05605, EC 4.1.2.14). Catalysed by 2-dehydro-3-deoxyphosphogluconate aldolase / (4S)-4-hydroxy-2-oxoglutarate aldolase: CFNIH1_20405; 2-dehydro-3-deoxy-phosphogluconate aldolase: CFNIH1_06335.

Reaction sequence 3 (genes listed for only part of it)
(1) D-Ribulose 5-phosphate + Formaldehyde <=> D-arabino-Hex-3-ulose 6-phosphate. Reaction R05338. No gene is listed for this step.
(2) D-arabino-Hex-3-ulose 6-phosphate <=> D-Fructose 6-phosphate. Reaction R05339. No gene is listed for this step.
(3) D-Fructose 6-phosphate => D-Fructose 1,6-bisphosphate. ATP + D-Fructose 6-phosphate <=> ADP + D-Fructose 1,6-bisphosphate (R00756, EC 2.7.1.11). Catalysed by 6-phosphofructokinase 1: CFNIH1_07175; 6-phosphofructokinase 2: CFNIH1_16600.
(4) D-Fructose 1,6-bisphosphate <=> D-Glyceraldehyde 3-phosphate. D-Fructose 1,6-bisphosphate <=> Glycerone phosphate + D-Glyceraldehyde 3-phosphate (R01068, EC 4.1.2.13). Catalysed by fructose-bisphosphate aldolase, class II: CFNIH1_01605, CFNIH1_05940, CFNIH1_05945, CFNIH1_08085; fructose-bisphosphate aldolase, class I: CFNIH1_21785.

Further reactions
D-Ribose 5-phosphate <=> 5-Phospho-alpha-D-ribose 1-diphosphate. ATP + D-Ribose 5-phosphate <=> AMP + 5-Phospho-alpha-D-ribose 1-diphosphate (R01049, EC 2.7.6.1). Catalysed by ribose-phosphate pyrophosphokinase: CFNIH1_04495, CFNIH1_19550.
2-Dehydro-3-deoxy-D-gluconate => 2-Dehydro-3-deoxy-6-phospho-D-gluconate. ATP + 2-Dehydro-3-deoxy-D-gluconate <=> ADP + 2-Dehydro-3-deoxy-6-phospho-D-gluconate (R01541, EC 2.7.1.45). Catalysed by 2-dehydro-3-deoxygluconokinase: CFNIH1_05255, CFNIH1_05385.
D-Fructose 1,6-bisphosphate => D-Fructose 6-phosphate. D-Fructose 1,6-bisphosphate + H2O <=> D-Fructose 6-phosphate + Orthophosphate (R00762, EC 3.1.3.11). Catalysed by fructose-1,6-bisphosphatase II: CFNIH1_01635, CFNIH1_07220; fructose-1,6-bisphosphatase I: CFNIH1_08785.
alpha-D-Glucose 6-phosphate <=> beta-D-Fructose 6-phosphate (R02740, EC 5.3.1.9). Catalysed by glucose-6-phosphate isomerase: pgi.
D-Gluconic acid => 6-Phospho-D-gluconate. ATP + D-Gluconic acid <=> ADP + 6-Phospho-D-gluconate (R01737, EC 2.7.1.12). Catalysed by gluconokinase: gntK (CFNIH1_04820), idnK (CFNIH1_09115).
D-Gluconic acid <=> 2-Keto-D-gluconic acid. D-Gluconic acid + NADP+ <=> 2-Keto-D-gluconic acid + NADPH + H+ (R01739, EC 1.1.1.215). Catalysed by glyoxylate/hydroxypyruvate/2-ketogluconate reductase: CFNIH1_05395.
D-Ribose <=> D-Ribose 5-phosphate. ATP + D-Ribose <=> ADP + D-Ribose 5-phosphate (R01051, EC 2.7.1.15). Catalysed by ribokinase: CFNIH1_06805.
alpha-D-Ribose 1-phosphate <=> D-Ribose 5-phosphate (R01057, EC 5.4.2.2, 5.4.2.7). Catalysed by phosphoglucomutase: CFNIH1_13570; phosphopentomutase: CFNIH1_09635.
2-Deoxy-D-ribose 1-phosphate <=> 2-Deoxy-D-ribose 5-phosphate (R02749, EC 5.4.2.7). Catalysed by phosphopentomutase: CFNIH1_09635.
2-Deoxy-D-ribose 5-phosphate <=> D-Glyceraldehyde 3-phosphate. 2-Deoxy-D-ribose 5-phosphate <=> D-Glyceraldehyde 3-phosphate + Acetaldehyde (R01066, EC 4.1.2.4). Catalysed by deoxyribose-phosphate aldolase: CFNIH1_09625.
Deoxyribose <=> 2-Deoxy-D-ribose 5-phosphate. 2-Deoxy-D-ribose 5-phosphate + ADP <=> Deoxyribose + ATP (R02750, EC 2.7.1.15, 2.7.1.229). Catalysed by ribokinase: CFNIH1_06805; deoxyribokinase: CFNIH1_06480.
D-Glucose => D-Glucono-1,5-lactone. D-Glucose + Ubiquinone <=> D-Glucono-1,5-lactone + Ubiquinol (R06620, EC 1.1.5.2). Catalysed by quinoprotein glucose dehydrogenase: CFNIH1_10350.
D-Ribose 1,5-bisphosphate => 5-Phospho-alpha-D-ribose 1-diphosphate. D-Ribose 1,5-bisphosphate + ATP <=> 5-Phospho-alpha-D-ribose 1-diphosphate + ADP (R06836, EC 2.7.4.23). Catalysed by ribose 1,5-bisphosphokinase: CFNIH1_08140.
2-Amino-2-deoxy-D-gluconate => D-Glucosaminate-6-phosphate. 2-Amino-2-deoxy-D-gluconate + Protein N(pi)-phospho-L-histidine <=> D-Glucosaminate-6-phosphate + Protein histidine (R10407, EC 2.7.1.203). Catalysed by D-glucosaminate PTS system EIIA component: CFNIH1_06360; D-glucosaminate PTS system EIIB component: CFNIH1_06355; D-glucosaminate PTS system EIIC component: CFNIH1_06350; D-glucosaminate PTS system EIID component: CFNIH1_06345.
D-Glucosaminate-6-phosphate => 2-Dehydro-3-deoxy-6-phospho-D-gluconate. D-Glucosaminate-6-phosphate <=> 2-Dehydro-3-deoxy-6-phospho-D-gluconate + Ammonia (R10408, EC 4.3.1.29). Catalysed by D-glucosaminate-6-phosphate ammonia-lyase: CFNIH1_06340.

This pathway is Pentose phosphate pathway - Citrobacter freundii CFNIH1.
KEGG pathway cfd00030
Class: Metabolism > Carbohydrate metabolism

Modules complete in this genome
Glucuronate degradation, glucuronate => pyruvate + glyceraldehyde-3P (M00061)
Pentose phosphate pathway (Pentose phosphate cycle) (M00004)
PRPP biosynthesis, ribose-5P => PRPP (M00005)
Pentose phosphate pathway, oxidative phase, glucose-6P => ribulose-5P (M00006)
Pentose phosphate pathway, non-oxidative phase, fructose-6P => ribose-5P (M00007)
Entner-Doudoroff pathway, glucose-6P => glyceraldehyde-3P + pyruvate (M00008)
Galacturonate degradation, bacteria, galacturonate => pyruvate + glyceraldehyde-3P (M00631)
